MapMan bin: Protein homeostasis > protein quality control > ER Quality Control (ERQC) machinery > BiP chaperone system > co-chaperone (ERdj7)
Species: Oryza sativa ssp. japonica
Database: MapMan bin assignment (PLAZA 5.0)
Identifier: 19.1.1.2.4
Parent bin: Protein homeostasis > protein quality control > ER Quality Control (ERQC) machinery > BiP chaperone system

Genes assigned to this bin (1):
- LOC4351914 (dnaJ protein ERDJ7-like)
